One subsystem of Mouse-GEM, a genome-scale metabolic model of Mus musculus, version 2.1.0: 131 reactions and 6 genes.

1. Acetyl-CoA:carnitine O-acetyltransferase, EC 2.3.1.7
   CoA + O-acetylcarnitine <-> acetyl-CoA + L-carnitine  (endoplasmic reticulum)
   Genes: Crat
   Evidence: PMID 14598172, 2351134, 6361812, 8132483

2. solute carrier (L-carnitine)
   L-carnitine [cytosol] + O-acetylcarnitine [endoplasmic reticulum] <-> L-carnitine [endoplasmic reticulum] + O-acetylcarnitine [cytosol]
   Genes: Slc22a5
   Evidence: PMID 14598172, 18406340, 6361812, 8132483, 1735445, 1988962, 2351134, 2355017, 7892212

3. solute carrier (L-carnitine)
   L-carnitine [cytosol] + malonyl-carnitine [endoplasmic reticulum] <-> L-carnitine [endoplasmic reticulum] + malonyl-carnitine [cytosol]
   Genes: Slc25a20
   Evidence: PMID 14598172, 18406340, 6361812, 8132483, 1735445, 1988962, 2351134, 2355017, 7892212

4. palmitoyl-CoA:L-carnitine O-palmitoyltransferase, EC 2.3.1.7
   CoA + malonyl-carnitine <-> L-carnitine + malonyl-CoA  (endoplasmic reticulum)
   Genes: Crat
   Evidence: PMID 1735445, 1988962, 2355017, 6361812, 7892212

5. solute carrier (dodecanoylcarnitine)
   dodecanoylcarnitine [endoplasmic reticulum] + L-carnitine [cytosol] <-> dodecanoylcarnitine [cytosol] + L-carnitine [endoplasmic reticulum]
   Genes: Slc22a5

6. carnitine O-acetyltransferase (dodecanoylcarnitine), EC 2.3.1.7
   CoA + dodecanoylcarnitine <-> lauroyl-CoA + L-carnitine  (endoplasmic reticulum)
   Genes: Crat

7. solute carrier (L-carnitine)
   L-carnitine [cytosol] + tridecanoylcarnitine [endoplasmic reticulum] <-> L-carnitine [endoplasmic reticulum] + tridecanoylcarnitine [cytosol]
   Genes: Slc22a5

8. carnitine O-acetyltransferase (tridecanoylcarnitine), EC 2.3.1.7
   CoA + tridecanoylcarnitine <-> L-carnitine + tridecanoyl-CoA  (endoplasmic reticulum)
   Genes: Crat

9. solute carrier (L-carnitine)
   L-carnitine [cytosol] + tetradecanoylcarnitine [endoplasmic reticulum] <-> L-carnitine [endoplasmic reticulum] + tetradecanoylcarnitine [cytosol]
   Genes: Slc22a5

10. carnitine O-acetyltransferase (tetradecanoylcarnitine), EC 2.3.1.7
   CoA + tetradecanoylcarnitine <-> L-carnitine + myristoyl-CoA  (endoplasmic reticulum)
   Genes: Crat

11. solute carrier (L-carnitine)
   L-carnitine [cytosol] + tetradecenoylcarnitine(5) [endoplasmic reticulum] <-> L-carnitine [endoplasmic reticulum] + tetradecenoylcarnitine(5) [cytosol]
   Genes: Slc22a5

12. carnitine O-acetyltransferase ((9E)-tetradecenoyl-CoA), EC 2.3.1.7
   (9E)-tetradecenoyl-CoA + L-carnitine <-> CoA + tetradecenoylcarnitine(5)  (endoplasmic reticulum)
   Genes: Crat

13. solute carrier (L-carnitine)
   L-carnitine [cytosol] + tetradecenoylcarnitine(7) [endoplasmic reticulum] <-> L-carnitine [endoplasmic reticulum] + tetradecenoylcarnitine(7) [cytosol]
   Genes: Slc22a5

14. carnitine O-acetyltransferase ((7Z)-tetradecenoyl-CoA), EC 2.3.1.7
   (7Z)-tetradecenoyl-CoA + L-carnitine <-> CoA + tetradecenoylcarnitine(7)  (endoplasmic reticulum)
   Genes: Crat

15. solute carrier (L-carnitine)
   L-carnitine [cytosol] + tetradecenoylcarnitine(9) [endoplasmic reticulum] <-> L-carnitine [endoplasmic reticulum] + tetradecenoylcarnitine(9) [cytosol]
   Genes: Slc22a5

16. carnitine O-acetyltransferase (5-tetradecenoyl-CoA), EC 2.3.1.7
   5-tetradecenoyl-CoA + L-carnitine <-> CoA + tetradecenoylcarnitine(9)  (endoplasmic reticulum)
   Genes: Crat

17. solute carrier (L-carnitine)
   L-carnitine [cytosol] + pentadecanoylcarnitine [endoplasmic reticulum] <-> L-carnitine [endoplasmic reticulum] + pentadecanoylcarnitine [cytosol]
   Genes: Slc22a5

18. carnitine O-acetyltransferase (pentadecanoylcarnitine), EC 2.3.1.7
   CoA + pentadecanoylcarnitine <-> L-carnitine + pentadecanoyl-CoA  (endoplasmic reticulum)
   Genes: Crat

19. solute carrier (L-carnitine)
   L-carnitine [cytosol] + L-palmitoylcarnitine [endoplasmic reticulum] <-> L-carnitine [endoplasmic reticulum] + L-palmitoylcarnitine [cytosol]
   Genes: Slc22a5
   Evidence: PMID 14598172, 18406340, 6361812, 8132483, 1735445, 1988962, 2351134, 2355017, 7892212, 9399886

20. palmitoyl-CoA:L-carnitine O-palmitoyltransferase, EC 2.3.1.7
   CoA + L-palmitoylcarnitine <-> L-carnitine + palmitoyl-CoA  (endoplasmic reticulum)
   Genes: Crat
   Evidence: PMID 1735445, 1988962, 2355017, 6361812, 7892212, 7711730

21. solute carrier (hexadecenoylcarnitine(9))
   hexadecenoylcarnitine(9) [endoplasmic reticulum] + L-carnitine [cytosol] <-> hexadecenoylcarnitine(9) [cytosol] + L-carnitine [endoplasmic reticulum]
   Genes: Slc22a5

22. carnitine O-acetyltransferase (7-hexadecenoyl-CoA), EC 2.3.1.7
   7-hexadecenoyl-CoA + L-carnitine <-> CoA + hexadecenoylcarnitine(9)  (endoplasmic reticulum)
   Genes: Crat

23. solute carrier (L-carnitine)
   L-carnitine [cytosol] + palmitoleoyl-carnitine [endoplasmic reticulum] <-> L-carnitine [endoplasmic reticulum] + palmitoleoyl-carnitine [cytosol]
   Genes: Slc22a5
   Evidence: PMID 14598172, 18406340, 6361812, 8132483, 1735445, 1988962, 2351134, 2355017, 7892212

24. palmitoyl-CoA:L-carnitine O-palmitoyltransferase, EC 2.3.1.7
   CoA + palmitoleoyl-carnitine <-> L-carnitine + palmitoleoyl-CoA  (endoplasmic reticulum)
   Genes: Crat
   Evidence: PMID 1735445, 1988962, 2355017, 6361812, 7892212

25. solute carrier (heptadecanoylcarnitine)
   heptadecanoylcarnitine [endoplasmic reticulum] + L-carnitine [cytosol] <-> heptadecanoylcarnitine [cytosol] + L-carnitine [endoplasmic reticulum]
   Genes: Slc22a5

26. carnitine O-acetyltransferase (heptadecanoylcarnitine), EC 2.3.1.7
   CoA + heptadecanoylcarnitine <-> heptadecanoyl-CoA + L-carnitine  (endoplasmic reticulum)
   Genes: Crat

27. solute carrier (heptadecenoylcarnitine(7))
   heptadecenoylcarnitine(7) [endoplasmic reticulum] + L-carnitine [cytosol] <-> heptadecenoylcarnitine(7) [cytosol] + L-carnitine [endoplasmic reticulum]
   Genes: Slc22a5

28. carnitine O-acetyltransferase ((10Z)-heptadecenoyl-CoA), EC 2.3.1.7
   (10Z)-heptadecenoyl-CoA + L-carnitine <-> CoA + heptadecenoylcarnitine(7)  (endoplasmic reticulum)
   Genes: Crat

29. solute carrier (heptadecenoylcarnitine(8))
   heptadecenoylcarnitine(8) [endoplasmic reticulum] + L-carnitine [cytosol] <-> heptadecenoylcarnitine(8) [cytosol] + L-carnitine [endoplasmic reticulum]
   Genes: Slc22a5

30. carnitine O-acetyltransferase (9-heptadecenoyl-CoA), EC 2.3.1.7
   9-heptadecenoyl-CoA + L-carnitine <-> CoA + heptadecenoylcarnitine(8)  (endoplasmic reticulum)
   Genes: Crat

31. solute carrier (L-carnitine)
   L-carnitine [cytosol] + stearoylcarnitine [endoplasmic reticulum] <-> L-carnitine [endoplasmic reticulum] + stearoylcarnitine [cytosol]
   Genes: Slc22a5

32. carnitine O-acetyltransferase (stearoylcarnitine), EC 2.3.1.7
   CoA + stearoylcarnitine <-> L-carnitine + stearoyl-CoA  (endoplasmic reticulum)
   Genes: Crat

33. solute carrier (L-carnitine)
   L-carnitine [cytosol] + octadecenoylcarnitine(5) [endoplasmic reticulum] <-> L-carnitine [endoplasmic reticulum] + octadecenoylcarnitine(5) [cytosol]
   Genes: Slc22a5

34. carnitine O-acetyltransferase ((13Z)-octadecenoyl-CoA), EC 2.3.1.7
   (13Z)-octadecenoyl-CoA + L-carnitine <-> CoA + octadecenoylcarnitine(5)  (endoplasmic reticulum)
   Genes: Crat

35. solute carrier (L-carnitine)
   L-carnitine [cytosol] + (11Z)-octadecenoylcarnitine [endoplasmic reticulum] <-> L-carnitine [endoplasmic reticulum] + (11Z)-octadecenoylcarnitine [cytosol]
   Genes: Slc22a5

36. carnitine O-acetyltransferase (octadecenoylcarnitine(7)), EC 2.3.1.7
   CoA + (11Z)-octadecenoylcarnitine <-> cis-vaccenoyl-CoA + L-carnitine  (endoplasmic reticulum)
   Genes: Crat

37. solute carrier (L-carnitine)
   L-carnitine [endoplasmic reticulum] + L-oleoylcarnitine [cytosol] -> L-carnitine [cytosol] + L-oleoylcarnitine [endoplasmic reticulum]
   Genes: Slc22a5
   Evidence: PMID 14598172, 18406340, 6361812, 8132483, 1735445, 1988962, 2351134, 2355017, 7892212

38. solute carrier (L-carnitine)
   L-carnitine [cytosol] + (7Z)-octadecenoylcarnitine [endoplasmic reticulum] <-> L-carnitine [endoplasmic reticulum] + (7Z)-octadecenoylcarnitine [cytosol]
   Genes: Slc22a5

39. carnitine O-acetyltransferase (L-oleoylcarnitine), EC 2.3.1.7
   CoA + L-oleoylcarnitine <-> L-carnitine + oleoyl-CoA  (endoplasmic reticulum)
   Genes: Crat
   Evidence: PMID 1735445, 1988962, 2355017, 6361812, 7892212

40. solute carrier ((9E)-octadecenoylcarnitine)
   (9E)-octadecenoylcarnitine [cytosol] + L-carnitine [endoplasmic reticulum] -> (9E)-octadecenoylcarnitine [endoplasmic reticulum] + L-carnitine [cytosol]
   Genes: Slc22a5

41. carnitine O-acetyltransferase ((9E)-octadecenoylcarnitine), EC 2.3.1.7
   (9E)-octadecenoylcarnitine + CoA -> (9E)-octadecenoyl-CoA + L-carnitine  (endoplasmic reticulum)
   Genes: Crat

42. carnitine O-acetyltransferase ((7Z)-octadecenoyl-CoA), EC 2.3.1.7
   (7Z)-octadecenoyl-CoA + L-carnitine <-> CoA + (7Z)-octadecenoylcarnitine  (endoplasmic reticulum)
   Genes: Crat

43. solute carrier ((6Z,9Z)-octadecadienoylcarnitine)
   (6Z,9Z)-octadecadienoylcarnitine [cytosol] + L-carnitine [endoplasmic reticulum] -> (6Z,9Z)-octadecadienoylcarnitine [endoplasmic reticulum] + L-carnitine [cytosol]
   Genes: Slc22a5

44. carnitine O-acetyltransferase ((6Z,9Z)-octadecadienoylcarnitine), EC 2.3.1.7
   (6Z,9Z)-octadecadienoylcarnitine + CoA -> (6Z,9Z)-octadecadienoyl-CoA + L-carnitine  (endoplasmic reticulum)
   Genes: Crat

45. solute carrier (L-carnitine)
   L-carnitine [cytosol] + nonadecanoylcarnitine [endoplasmic reticulum] <-> L-carnitine [endoplasmic reticulum] + nonadecanoylcarnitine [cytosol]
   Genes: Slc22a5

46. carnitine O-acetyltransferase (nonadecanoylcarnitine), EC 2.3.1.7
   CoA + nonadecanoylcarnitine <-> L-carnitine + nonadecanoyl-CoA  (endoplasmic reticulum)
   Genes: Crat

47. solute carrier (eicosanoylcarnitine)
   eicosanoylcarnitine [endoplasmic reticulum] + L-carnitine [cytosol] <-> eicosanoylcarnitine [cytosol] + L-carnitine [endoplasmic reticulum]
   Genes: Slc22a5

48. carnitine O-acetyltransferase (eicosanoylcarnitine), EC 2.3.1.7
   CoA + eicosanoylcarnitine <-> eicosanoyl-CoA + L-carnitine  (endoplasmic reticulum)
   Genes: Crat

49. solute carrier (eicosenoylcarnitine(9))
   eicosenoylcarnitine(9) [endoplasmic reticulum] + L-carnitine [cytosol] <-> eicosenoylcarnitine(9) [cytosol] + L-carnitine [endoplasmic reticulum]
   Genes: Slc22a5

50. carnitine O-acetyltransferase ((11Z)-eicosenoyl-CoA), EC 2.3.1.7
   (11Z)-eicosenoyl-CoA + L-carnitine <-> CoA + eicosenoylcarnitine(9)  (endoplasmic reticulum)
   Genes: Crat

51. solute carrier (eicosenoylcarnitine(11))
   eicosenoylcarnitine(11) [endoplasmic reticulum] + L-carnitine [cytosol] <-> eicosenoylcarnitine(11) [cytosol] + L-carnitine [endoplasmic reticulum]
   Genes: Slc22a5

52. carnitine O-acetyltransferase (9-eicosenoyl-CoA), EC 2.3.1.7
   9-eicosenoyl-CoA + L-carnitine <-> CoA + eicosenoylcarnitine(11)  (endoplasmic reticulum)
   Genes: Crat

53. solute carrier (eicosenoylcarnitine(7))
   eicosenoylcarnitine(7) [endoplasmic reticulum] + L-carnitine [cytosol] <-> eicosenoylcarnitine(7) [cytosol] + L-carnitine [endoplasmic reticulum]
   Genes: Slc22a5

54. carnitine O-acetyltransferase ((13Z)-eicosenoyl-CoA), EC 2.3.1.7
   (13Z)-eicosenoyl-CoA + L-carnitine <-> CoA + eicosenoylcarnitine(7)  (endoplasmic reticulum)
   Genes: Crat

55. solute carrier ((8Z,11Z)-eicosadienoylcarnitine)
   (8Z,11Z)-eicosadienoylcarnitine [cytosol] + L-carnitine [endoplasmic reticulum] <-> (8Z,11Z)-eicosadienoylcarnitine [endoplasmic reticulum] + L-carnitine [cytosol]
   Genes: Slc22a5

56. carnitine O-acetyltransferase ((8Z,11Z)-eicosadienoyl-CoA), EC 2.3.1.7
   (8Z,11Z)-eicosadienoyl-CoA + L-carnitine <-> (8Z,11Z)-eicosadienoylcarnitine + CoA  (endoplasmic reticulum)
   Genes: Crat

57. solute carrier ((5Z,8Z,11Z)-eicosatrienoylcarnitine)
   (5Z,8Z,11Z)-eicosatrienoylcarnitine [cytosol] + L-carnitine [endoplasmic reticulum] <-> (5Z,8Z,11Z)-eicosatrienoylcarnitine [endoplasmic reticulum] + L-carnitine [cytosol]
   Genes: Slc22a5

58. carnitine O-acetyltransferase ((5Z,8Z,11Z)-eicosatrienoyl-CoA), EC 2.3.1.7
   (5Z,8Z,11Z)-eicosatrienoyl-CoA + L-carnitine <-> (5Z,8Z,11Z)-eicosatrienoylcarnitine + CoA  (endoplasmic reticulum)
   Genes: Crat

59. solute carrier (heneicosanoylcarnitine)
   heneicosanoylcarnitine [endoplasmic reticulum] + L-carnitine [cytosol] <-> heneicosanoylcarnitine [cytosol] + L-carnitine [endoplasmic reticulum]
   Genes: Slc22a5

60. carnitine O-acetyltransferase (heneicosanoylcarnitine), EC 2.3.1.7
   CoA + heneicosanoylcarnitine <-> heneicosanoyl-CoA + L-carnitine  (endoplasmic reticulum)
   Genes: Crat

61. solute carrier (docosanoylcarnitine)
   docosanoylcarnitine [endoplasmic reticulum] + L-carnitine [cytosol] <-> docosanoylcarnitine [cytosol] + L-carnitine [endoplasmic reticulum]
   Genes: Slc22a5

62. carnitine O-acetyltransferase (docosanoylcarnitine), EC 2.3.1.7
   CoA + docosanoylcarnitine <-> docosanoyl-CoA + L-carnitine  (endoplasmic reticulum)
   Genes: Crat

63. solute carrier (docosenoylcarnitine)
   docosenoylcarnitine [endoplasmic reticulum] + L-carnitine [cytosol] <-> docosenoylcarnitine [cytosol] + L-carnitine [endoplasmic reticulum]
   Genes: Slc22a5

64. carnitine O-acetyltransferase ((13Z)-docosenoyl-CoA), EC 2.3.1.7
   (13Z)-docosenoyl-CoA + L-carnitine <-> CoA + docosenoylcarnitine  (endoplasmic reticulum)
   Genes: Crat

65. solute carrier (docosenoylcarnitine(11))
   docosenoylcarnitine(11) [endoplasmic reticulum] + L-carnitine [cytosol] <-> docosenoylcarnitine(11) [cytosol] + L-carnitine [endoplasmic reticulum]
   Genes: Slc22a5

66. carnitine O-acetyltransferase ((11Z)-docosenoyl-CoA), EC 2.3.1.7
   (11Z)-docosenoyl-CoA + L-carnitine <-> CoA + docosenoylcarnitine(11)  (endoplasmic reticulum)
   Genes: Crat

67. solute carrier (L-carnitine)
   L-carnitine [cytosol] + octadecatrienoylcarnitine [endoplasmic reticulum] <-> L-carnitine [endoplasmic reticulum] + octadecatrienoylcarnitine [cytosol]
   Genes: Slc22a5

68. carnitine O-acetyltransferase (octadecatrienoylcarnitine), EC 2.3.1.7
   CoA + octadecatrienoylcarnitine <-> L-carnitine + linolenoyl-CoA  (endoplasmic reticulum)
   Genes: Crat

69. solute carrier ((6Z,9Z,12Z,15Z)-octadecatetraenoylcarnitine)
   (6Z,9Z,12Z,15Z)-octadecatetraenoylcarnitine [cytosol] + L-carnitine [endoplasmic reticulum] <-> (6Z,9Z,12Z,15Z)-octadecatetraenoylcarnitine [endoplasmic reticulum] + L-carnitine [cytosol]
   Genes: Slc22a5

70. carnitine O-acetyltransferase ((6Z,9Z,12Z,15Z)-octadecatetraenoyl-CoA), EC 2.3.1.7
   (6Z,9Z,12Z,15Z)-octadecatetraenoyl-CoA + L-carnitine <-> (6Z,9Z,12Z,15Z)-octadecatetraenoylcarnitine + CoA  (endoplasmic reticulum)
   Genes: Crat

71. solute carrier ((8Z,11Z,14Z,17Z)-eicosatetraenoylcarnitine)
   (8Z,11Z,14Z,17Z)-eicosatetraenoylcarnitine [cytosol] + L-carnitine [endoplasmic reticulum] <-> (8Z,11Z,14Z,17Z)-eicosatetraenoylcarnitine [endoplasmic reticulum] + L-carnitine [cytosol]
   Genes: Slc22a5

72. carnitine O-acetyltransferase ((8Z,11Z,14Z,17Z)-eicosatetraenoyl-CoA), EC 2.3.1.7
   (8Z,11Z,14Z,17Z)-eicosatetraenoyl-CoA + L-carnitine <-> (8Z,11Z,14Z,17Z)-eicosatetraenoylcarnitine + CoA  (endoplasmic reticulum)
   Genes: Crat

73. solute carrier ((5Z,8Z,11Z,14Z,17Z)-eicosapentaenoylcarnitine)
   (5Z,8Z,11Z,14Z,17Z)-eicosapentaenoylcarnitine [cytosol] + L-carnitine [endoplasmic reticulum] <-> (5Z,8Z,11Z,14Z,17Z)-eicosapentaenoylcarnitine [endoplasmic reticulum] + L-carnitine [cytosol]
   Genes: Slc22a5

74. carnitine O-acetyltransferase ((5Z,8Z,11Z,14Z,17Z)-eicosapentaenoyl-CoA), EC 2.3.1.7
   (5Z,8Z,11Z,14Z,17Z)-eicosapentaenoyl-CoA + L-carnitine <-> (5Z,8Z,11Z,14Z,17Z)-eicosapentaenoylcarnitine + CoA  (endoplasmic reticulum)
   Genes: Crat

75. solute carrier ((7Z,10Z,13Z,16Z,19Z)-docosapentaenoylcarnitine)
   (7Z,10Z,13Z,16Z,19Z)-docosapentaenoylcarnitine [cytosol] + L-carnitine [endoplasmic reticulum] <-> (7Z,10Z,13Z,16Z,19Z)-docosapentaenoylcarnitine [endoplasmic reticulum] + L-carnitine [cytosol]
   Genes: Slc22a5

76. carnitine O-acetyltransferase ((7Z,10Z,13Z,16Z,19Z)-docosapentaenoyl-CoA), EC 2.3.1.7
   (7Z,10Z,13Z,16Z,19Z)-docosapentaenoyl-CoA + L-carnitine <-> (7Z,10Z,13Z,16Z,19Z)-docosapentaenoylcarnitine + CoA  (endoplasmic reticulum)
   Genes: Crat

77. solute carrier (docosahexaenoylcarnitine)
   docosahexaenoylcarnitine [endoplasmic reticulum] + L-carnitine [cytosol] <-> docosahexaenoylcarnitine [cytosol] + L-carnitine [endoplasmic reticulum]
   Genes: Slc22a5

78. carnitine O-acetyltransferase ((4Z,7Z,10Z,13Z,16Z,19Z)-docosahexaenoyl-CoA), EC 2.3.1.7
   (4Z,7Z,10Z,13Z,16Z,19Z)-docosahexaenoyl-CoA + L-carnitine <-> CoA + docosahexaenoylcarnitine  (endoplasmic reticulum)
   Genes: Crat

79. solute carrier ((11Z,14Z,17Z)-eicosatrienoylcarnitine)
   (11Z,14Z,17Z)-eicosatrienoylcarnitine [cytosol] + L-carnitine [endoplasmic reticulum] <-> (11Z,14Z,17Z)-eicosatrienoylcarnitine [endoplasmic reticulum] + L-carnitine [cytosol]
   Genes: Slc22a5

80. carnitine O-acetyltransferase ((11Z,14Z,17Z)-eicosatrienoyl-CoA), EC 2.3.1.7
   (11Z,14Z,17Z)-eicosatrienoyl-CoA + L-carnitine <-> (11Z,14Z,17Z)-eicosatrienoylcarnitine + CoA  (endoplasmic reticulum)
   Genes: Crat

81. solute carrier (13,16,19-docosatrienoylcarnitine)
   13,16,19-docosatrienoylcarnitine [cytosol] + L-carnitine [endoplasmic reticulum] <-> 13,16,19-docosatrienoylcarnitine [endoplasmic reticulum] + L-carnitine [cytosol]
   Genes: Slc22a5

82. carnitine O-acetyltransferase (13,16,19-docosatrienoyl-CoA), EC 2.3.1.7
   13,16,19-docosatrienoyl-CoA + L-carnitine <-> 13,16,19-docosatrienoylcarnitine + CoA  (endoplasmic reticulum)
   Genes: Crat

83. solute carrier (10,13,16,19-docosatetraenoylcarnitine)
   10,13,16,19-docosatetraenoylcarnitine [cytosol] + L-carnitine [endoplasmic reticulum] <-> 10,13,16,19-docosatetraenoylcarnitine [endoplasmic reticulum] + L-carnitine [cytosol]
   Genes: Slc22a5

84. carnitine O-acetyltransferase (10,13,16,19-docosatetraenoyl-CoA), EC 2.3.1.7
   10,13,16,19-docosatetraenoyl-CoA + L-carnitine <-> 10,13,16,19-docosatetraenoylcarnitine + CoA  (endoplasmic reticulum)
   Genes: Crat

85. solute carrier (12,15,18,21-tetracosatetraenoylcarnitine)
   12,15,18,21-tetracosatetraenoylcarnitine [cytosol] + L-carnitine [endoplasmic reticulum] <-> 12,15,18,21-tetracosatetraenoylcarnitine [endoplasmic reticulum] + L-carnitine [cytosol]
   Genes: Slc22a5

86. carnitine O-acetyltransferase (12,15,18,21-tetracosatetraenoyl-CoA), EC 2.3.1.7
   12,15,18,21-tetracosatetraenoyl-CoA + L-carnitine <-> 12,15,18,21-tetracosatetraenoylcarnitine + CoA  (endoplasmic reticulum)
   Genes: Crat

87. solute carrier (L-carnitine)
   L-carnitine [cytosol] + linoleic-carnitine [endoplasmic reticulum] <-> L-carnitine [endoplasmic reticulum] + linoleic-carnitine [cytosol]
   Genes: Slc22a5

88. palmitoyl-CoA:L-carnitine O-palmitoyltransferase, EC 2.3.1.7
   CoA + linoleic-carnitine <-> L-carnitine + linoleoyl-CoA  (endoplasmic reticulum)
   Genes: Crat

89. solute carrier (gamma-linolenoylcarnitine)
   gamma-linolenoylcarnitine [endoplasmic reticulum] + L-carnitine [cytosol] <-> gamma-linolenoylcarnitine [cytosol] + L-carnitine [endoplasmic reticulum]
   Genes: Slc22a5

90. carnitine O-acetyltransferase (gamma-linolenoylcarnitine), EC 2.3.1.7
   CoA + gamma-linolenoylcarnitine <-> gamma-linolenoyl-CoA + L-carnitine  (endoplasmic reticulum)
   Genes: Crat

91. solute carrier (eicosatrienoylcarnitine)
   eicosatrienoylcarnitine [endoplasmic reticulum] + L-carnitine [cytosol] <-> eicosatrienoylcarnitine [cytosol] + L-carnitine [endoplasmic reticulum]
   Genes: Slc22a5

92. carnitine O-acetyltransferase (eicosatrienoylcarnitine), EC 2.3.1.7
   CoA + eicosatrienoylcarnitine <-> dihomo-gamma-linolenoyl-CoA + L-carnitine  (endoplasmic reticulum)
   Genes: Crat

93. solute carrier (arachidonyl-carnitine)
   arachidonyl-carnitine [endoplasmic reticulum] + L-carnitine [cytosol] <-> arachidonyl-carnitine [cytosol] + L-carnitine [endoplasmic reticulum]
   Genes: Slc22a5

94. palmitoyl-CoA:L-carnitine O-palmitoyltransferase, EC 2.3.1.7
   arachidonyl-carnitine + CoA <-> arachidonoyl-CoA + L-carnitine  (endoplasmic reticulum)
   Genes: Crat

95. solute carrier (L-carnitine)
   L-carnitine [cytosol] + docosatetraenoylcarnitine [endoplasmic reticulum] <-> L-carnitine [endoplasmic reticulum] + docosatetraenoylcarnitine [cytosol]
   Genes: Slc22a5

96. carnitine O-acetyltransferase ((7Z,10Z,13Z,16Z)-docosatetraenoyl-CoA), EC 2.3.1.7
   (7Z,10Z,13Z,16Z)-docosatetraenoyl-CoA + L-carnitine <-> CoA + docosatetraenoylcarnitine  (endoplasmic reticulum)
   Genes: Crat

97. solute carrier ((4Z,7Z,10Z,13Z,16Z)-docosapentaenoylcarnitine)
   (4Z,7Z,10Z,13Z,16Z)-docosapentaenoylcarnitine [cytosol] + L-carnitine [endoplasmic reticulum] <-> (4Z,7Z,10Z,13Z,16Z)-docosapentaenoylcarnitine [endoplasmic reticulum] + L-carnitine [cytosol]
   Genes: Slc22a5

98. carnitine O-acetyltransferase ((4Z,7Z,10Z,13Z,16Z)-docosapentaenoyl-CoA), EC 2.3.1.7
   (4Z,7Z,10Z,13Z,16Z)-docosapentaenoyl-CoA + L-carnitine <-> (4Z,7Z,10Z,13Z,16Z)-docosapentaenoylcarnitine + CoA  (endoplasmic reticulum)
   Genes: Crat

99. solute carrier (eicosadienoylcarnitine)
   eicosadienoylcarnitine [endoplasmic reticulum] + L-carnitine [cytosol] <-> eicosadienoylcarnitine [cytosol] + L-carnitine [endoplasmic reticulum]
   Genes: Slc22a5

100. carnitine O-acetyltransferase ((11Z,14Z)-eicosadienoyl-CoA), EC 2.3.1.7
   (11Z,14Z)-eicosadienoyl-CoA + L-carnitine <-> CoA + eicosadienoylcarnitine  (endoplasmic reticulum)
   Genes: Crat

101. solute carrier ((13Z,16Z)-docosadienoylcarnitine)
   (13Z,16Z)-docosadienoylcarnitine [cytosol] + L-carnitine [endoplasmic reticulum] <-> (13Z,16Z)-docosadienoylcarnitine [endoplasmic reticulum] + L-carnitine [cytosol]
   Genes: Slc22a5

102. carnitine O-acetyltransferase ((13Z,16Z)-docosadienoyl-CoA), EC 2.3.1.7
   (13Z,16Z)-docosadienoyl-CoA + L-carnitine <-> (13Z,16Z)-docosadienoylcarnitine + CoA + H+  (endoplasmic reticulum)
   Genes: Crat

103. solute carrier (10,13,16-docosatrienoylcarnitine)
   10,13,16-docosatrienoylcarnitine [cytosol] + L-carnitine [endoplasmic reticulum] <-> 10,13,16-docosatrienoylcarnitine [endoplasmic reticulum] + L-carnitine [cytosol]
   Genes: Slc22a5

104. carnitine O-acetyltransferase (10,13,16-docosatrienoyl-CoA), EC 2.3.1.7
   10,13,16-docosatrienoyl-CoA + L-carnitine <-> 10,13,16-docosatrienoylcarnitine + CoA  (endoplasmic reticulum)
   Genes: Crat

105. carnitine O-palmitoyltransferase (tricosanoylcarnitine), EC 2.3.1.21
   CoA + tricosanoylcarnitine <-> L-carnitine + tricosanoyl-CoA  (cytosol)
   Genes: Cpt1a or Cpt1c or Cpt1b

106. solute carrier (L-carnitine)
   L-carnitine [cytosol] + tricosanoylcarnitine [endoplasmic reticulum] <-> L-carnitine [endoplasmic reticulum] + tricosanoylcarnitine [cytosol]
   Genes: Slc22a5

107. carnitine O-acetyltransferase (tricosanoylcarnitine), EC 2.3.1.7
   CoA + tricosanoylcarnitine <-> L-carnitine + tricosanoyl-CoA  (endoplasmic reticulum)
   Genes: Crat

108. solute carrier (L-carnitine)
   L-carnitine [cytosol] + tetracosanoylcarnitine [endoplasmic reticulum] <-> L-carnitine [endoplasmic reticulum] + tetracosanoylcarnitine [cytosol]
   Genes: Slc22a5

109. carnitine O-acetyltransferase (tetracosanoylcarnitine), EC 2.3.1.7
   CoA + tetracosanoylcarnitine <-> L-carnitine + tetracosanoyl-CoA  (endoplasmic reticulum)
   Genes: Crat

110. solute carrier ((15Z)-tetracosenoylcarnitine)
   (15Z)-tetracosenoylcarnitine [cytosol] + L-carnitine [endoplasmic reticulum] <-> (15Z)-tetracosenoylcarnitine [endoplasmic reticulum] + L-carnitine [cytosol]
   Genes: Slc22a5

111. carnitine O-acetyltransferase ((15Z)-tetracosenoyl-CoA), EC 2.3.1.7
   (15Z)-tetracosenoyl-CoA + L-carnitine <-> (15Z)-tetracosenoylcarnitine + CoA  (endoplasmic reticulum)
   Genes: Crat

112. carnitine O-palmitoyltransferase (tetracosanoylcarnitine), EC 2.3.1.21
   CoA + tetracosanoylcarnitine <-> L-carnitine + tetracosanoyl-CoA  (cytosol)
   Genes: Cpt1a or Cpt1c or Cpt1b

113. carnitine O-palmitoyltransferase ((15Z)-tetracosenoyl-CoA), EC 2.3.1.21
   (15Z)-tetracosenoyl-CoA + L-carnitine <-> (15Z)-tetracosenoylcarnitine + CoA  (cytosol)
   Genes: Cpt1a or Cpt1c or Cpt1b

114. carnitine O-palmitoyltransferase (hexacosanoylcarnitine), EC 2.3.1.21
   CoA + hexacosanoylcarnitine <-> hexacosanoyl-CoA + L-carnitine  (cytosol)
   Genes: Cpt1a or Cpt1c or Cpt1b

115. solute carrier (hexacosanoylcarnitine)
   hexacosanoylcarnitine [endoplasmic reticulum] + L-carnitine [cytosol] <-> hexacosanoylcarnitine [cytosol] + L-carnitine [endoplasmic reticulum]
   Genes: Slc22a5

116. carnitine O-acetyltransferase (hexacosanoylcarnitine), EC 2.3.1.7
   CoA + hexacosanoylcarnitine <-> hexacosanoyl-CoA + L-carnitine  (endoplasmic reticulum)
   Genes: Crat

117. solute carrier (hexacosenoylcarnitine)
   hexacosenoylcarnitine [endoplasmic reticulum] + L-carnitine [cytosol] <-> hexacosenoylcarnitine [cytosol] + L-carnitine [endoplasmic reticulum]
   Genes: Slc22a5

118. carnitine O-palmitoyltransferase (hexacosenoylcarnitine), EC 2.3.1.21
   CoA + hexacosenoylcarnitine <-> hexacosenoyl-CoA + L-carnitine  (cytosol)
   Genes: Cpt1a or Cpt1c or Cpt1b

119. carnitine O-palmitoyltransferase ((9Z,12Z,15Z,18Z,21Z)-tetracosapentaenoyl-CoA), EC 2.3.1.21
   (9Z,12Z,15Z,18Z,21Z)-tetracosapentaenoyl-CoA + L-carnitine <-> (9Z,12Z,15Z,18Z,21Z)-tetracosapentaenoylcarnitine + CoA  (cytosol)
   Genes: Cpt1a or Cpt1c or Cpt1b

120. solute carrier ((9Z,12Z,15Z,18Z,21Z)-tetracosapentaenoylcarnitine)
   (9Z,12Z,15Z,18Z,21Z)-tetracosapentaenoylcarnitine [cytosol] + L-carnitine [endoplasmic reticulum] <-> (9Z,12Z,15Z,18Z,21Z)-tetracosapentaenoylcarnitine [endoplasmic reticulum] + L-carnitine [cytosol]
   Genes: Slc22a5

121. carnitine O-acetyltransferase ((9Z,12Z,15Z,18Z,21Z)-tetracosapentaenoyl-CoA), EC 2.3.1.7
   (9Z,12Z,15Z,18Z,21Z)-tetracosapentaenoyl-CoA + L-carnitine <-> (9Z,12Z,15Z,18Z,21Z)-tetracosapentaenoylcarnitine + CoA  (endoplasmic reticulum)
   Genes: Crat

122. carnitine O-palmitoyltransferase ((9Z,12Z,15Z,18Z)-tetracosatetraenoyl-CoA), EC 2.3.1.21
   (9Z,12Z,15Z,18Z)-tetracosatetraenoyl-CoA + L-carnitine <-> (9Z,12Z,15Z,18Z)-tetracosatetraenoylcarnitine + CoA  (cytosol)
   Genes: Cpt1a or Cpt1b

123. solute carrier ((9Z,12Z,15Z,18Z)-tetracosatetraenoylcarnitine)
   (9Z,12Z,15Z,18Z)-tetracosatetraenoylcarnitine [cytosol] + L-carnitine [endoplasmic reticulum] <-> (9Z,12Z,15Z,18Z)-tetracosatetraenoylcarnitine [endoplasmic reticulum] + L-carnitine [cytosol]
   Genes: Slc22a5

124. carnitine O-acetyltransferase ((9Z,12Z,15Z,18Z)-tetracosatetraenoyl-CoA), EC 2.3.1.7
   (9Z,12Z,15Z,18Z)-tetracosatetraenoyl-CoA + L-carnitine <-> (9Z,12Z,15Z,18Z)-tetracosatetraenoylcarnitine + CoA  (endoplasmic reticulum)
   Genes: Crat

125. carnitine O-palmitoyltransferase ((6Z,9Z,12Z,15Z,18Z)-tetracosapentaenoyl-CoA), EC 2.3.1.21
   (6Z,9Z,12Z,15Z,18Z)-tetracosapentaenoyl-CoA + L-carnitine <-> (6Z,9Z,12Z,15Z,18Z)-tetracosapentaenoylcarnitine + CoA  (cytosol)
   Genes: Cpt1a or Cpt1c or Cpt1b

126. solute carrier ((6Z,9Z,12Z,15Z,18Z)-tetracosapentaenoylcarnitine)
   (6Z,9Z,12Z,15Z,18Z)-tetracosapentaenoylcarnitine [cytosol] + L-carnitine [endoplasmic reticulum] <-> (6Z,9Z,12Z,15Z,18Z)-tetracosapentaenoylcarnitine [endoplasmic reticulum] + L-carnitine [cytosol]
   Genes: Slc22a5

127. carnitine O-acetyltransferase ((6Z,9Z,12Z,15Z,18Z)-tetracosapentaenoyl-CoA), EC 2.3.1.7
   (6Z,9Z,12Z,15Z,18Z)-tetracosapentaenoyl-CoA + L-carnitine <-> (6Z,9Z,12Z,15Z,18Z)-tetracosapentaenoylcarnitine + CoA  (endoplasmic reticulum)
   Genes: Crat

128. carnitine O-palmitoyltransferase, EC 2.3.1.21
   (6Z,9Z,12Z,15Z,18Z,21Z)-tetracosahexaenoyl-CoA + L-carnitine <-> (6Z,9Z,12Z,15Z,18Z,21Z)-tetracosahexaenoylcarnitine + CoA  (cytosol)
   Genes: Cpt1a or Cpt1c or Cpt1b

129. solute carrier ((6Z,9Z,12Z,15Z,18Z,21Z)-tetracosahexaenoylcarnitine)
   (6Z,9Z,12Z,15Z,18Z,21Z)-tetracosahexaenoylcarnitine [cytosol] + L-carnitine [endoplasmic reticulum] <-> (6Z,9Z,12Z,15Z,18Z,21Z)-tetracosahexaenoylcarnitine [endoplasmic reticulum] + L-carnitine [cytosol]
   Genes: Slc22a5

130. carnitine O-acetyltransferase ((6Z,9Z,12Z,15Z,18Z,21Z)-tetracosahexaenoyl-CoA), EC 2.3.1.7
   (6Z,9Z,12Z,15Z,18Z,21Z)-tetracosahexaenoyl-CoA + L-carnitine <-> (6Z,9Z,12Z,15Z,18Z,21Z)-tetracosahexaenoylcarnitine + CoA  (endoplasmic reticulum)
   Genes: Crat

131. carnitine O-acetyltransferase (hexacosenoylcarnitine), EC 2.3.1.7
   CoA + hexacosenoylcarnitine <-> hexacosenoyl-CoA + L-carnitine  (endoplasmic reticulum)
   Genes: Crat

Subsystem: Carnitine shuttle (endoplasmic reticular)